Organism: Rheinheimera lutimaris. Proteins placed by automatic annotation (unreviewed entries).

Member: glucose-1-phosphate adenylyltransferase (EC 2.7.7.27). Genes: glgC (HRH59_08080, A0A7Y5ARF0)
  alpha-D-glucose 1-phosphate + ATP + H(+) = ADP-alpha-D-glucose + diphosphate [RHEA:12120]
Member: starch synthase (EC 2.4.1.21). Genes: glgA (HRH59_08085, A0A7Y5AQ90)
  [(1->4)-alpha-D-glucosyl](n) + ADP-alpha-D-glucose = [(1->4)-alpha-D-glucosyl](n+1) + ADP + H(+) [RHEA:18189]
Other members. Genes: glgB (HRH59_07955, A0A7Y5AQ68)

Pathway: glycogen biosynthesis (glycan biosynthesis) in Rheinheimera lutimaris.
